Organism: Populus trichocarpa
Source: MapMan bin assignment (PLAZA 5.0)

Genes assigned to this bin (2):
- LOC7463368 (photosystem I reaction center subunit XI, chloroplastic)
- LOC7471126 (photosystem I reaction center subunit XI, chloroplastic)

MapMan bin: Photosynthesis > photophosphorylation > photosystem I > PS-I complex > component PsaL
Identifier: 1.1.4.2.12
Parent bin: Photosynthesis > photophosphorylation > photosystem I > PS-I complex
